Cell cycle > mitosis and meiosis > chromatin condensation > condensin I complex
Cyanidioschyzon merolae, MapMan bin assignment (Mercator4 X4, Ensembl Plants 39)

Identifier: 13.3.1.2
Parent bin: Cell cycle > mitosis and meiosis > chromatin condensation
Child terms with annotated genes: Cell cycle > mitosis and meiosis > chromatin condensation > condensin I complex > CAP-D2A component (1); Cell cycle > mitosis and meiosis > chromatin condensation > condensin I complex > CAP-G component (1); Cell cycle > mitosis and meiosis > chromatin condensation > condensin I complex > CAP-H component (1)

Cell cycle > mitosis and meiosis > chromatin condensation > condensin I complex > CAP-D2A component (1):
CYME_CMR484C

Cell cycle > mitosis and meiosis > chromatin condensation > condensin I complex > CAP-G component (1):
CYME_CMS422C

Cell cycle > mitosis and meiosis > chromatin condensation > condensin I complex > CAP-H component (1):
- CYME_CMF069C (chromosome assembly complex Condensin I, subunit H)
